Segatella copri HDC01
=====================

Carbohydrate-active enzymes of this genome, by CAZy family (locus or protein name [GenBank protein]).
Taxonomy ID: 165179
Lineage: cellular organisms; Bacteria; Pseudomonadati; FCB group; Bacteroidota/Chlorobiota group; Bacteroidota; Bacteroidia; Bacteroidales; Prevotellaceae; Segatella
Glycoside Hydrolases (GH) in 126 proteins; GlycosylTransferases (GT) in 64 proteins; Polysaccharide Lyases (PL) in 6 proteins; Carbohydrate Esterases (CE) in 14 proteins; Carbohydrate-Binding Modules (CBM) in 22 proteins

GH2 (11): KUA48_008015 [XDS74452.1]; KUA48_015040 (fragment) [XDS77169.1]; KUA48_015035 (fragment) [XDS77168.1]; KUA48_010140 [XDS74841.1]; KUA48_007585 [XDS76652.1]; KUA48_014440 [XDS77097.1]; KUA48_007560 [XDS76651.1]; KUA48_014840 [XDS76853.1]; KUA48_007575 [XDS74375.1]; KUA48_009455 [XDS74716.1]; KUA48_006005 [XDS76452.1]
GH3 (6): KUA48_007180 (BglX) [XDS74300.1]; KUA48_009855 [XDS76673.1]; KUA48_011080 (Xyl3A) [XDS75009.1]; KUA48_007170 [XDS74298.1]; KUA48_012130 [XDS75199.1]; KUA48_008770 [XDS74589.1]
GH5 (6): KUA48_014035 [XDS77095.1]; KUA48_014040 [XDS76705.1]; KUA48_005135 [XDS76292.1]; KUA48_012110 [XDS75195.1]; KUA48_011095 [XDS75012.1]; KUA48_010990 [XDS74993.1]
GH10 (2): KUA48_011020 [XDS74999.1]; KUA48_009825 [XDS74781.1]
GH13 (7): KUA48_000280 [XDS75409.1]; KUA48_006990 [XDS74264.1]; KUA48_007475 [XDS74356.1]; KUA48_002360 [XDS75789.1]; KUA48_007420 (PulA) [XDS74345.1]; KUA48_003965 [XDS76076.1]; KUA48_007415 [XDS74344.1]
GH16 (2): KUA48_006045 [XDS76457.1]; KUA48_007150 [XDS74294.1]
GH20 (2): KUA48_006010 [XDS76453.1]; KUA48_014445 [XDS76781.1]
GH23 (1): KUA48_001245 [XDS75584.1]
GH23+CBM50 (1): KUA48_005165 [XDS76296.1]
GH24 (1): KUA48_012690 [XDS75304.1]
GH25 (4): KUA48_005615 [XDS76380.1]; KUA48_000855 [XDS75512.1]; KUA48_001430 [XDS75620.1]; KUA48_001300 [XDS76697.1]
GH26 (1): KUA48_014025 [XDS77093.1]
GH27 (1): KUA48_008120 [XDS74470.1]
GH28 (3): KUA48_005745 (fragment) [XDS76406.1]; KUA48_009730 [XDS74764.1]; KUA48_014695 [XDS76827.1]
GH28+CBM111 (1): KUA48_014575 [XDS76806.1]
GH28+GH105 (1): KUA48_014420 [XDS76777.1]
GH31 (3): KUA48_014845 [XDS76854.1]; KUA48_008140 [XDS74474.1]; KUA48_011075 [XDS75008.1]
GH32 (5): KUA48_011300 [XDS75049.1]; KUA48_011320 [XDS75053.1]; KUA48_011280 [XDS75046.1]; KUA48_011295 [XDS75048.1]; KUA48_011325 [XDS75054.1]
GH36 (2): KUA48_008830 [XDS74596.1]; KUA48_010390 [XDS74887.1]
GH43 (6): KUA48_007385 [XDS76650.1]; KUA48_007390 [XDS74339.1]; KUA48_005970 [XDS76445.1]; KUA48_011070 (fragment) [XDS75007.1]; KUA48_011160 [XDS76680.1]; KUA48_009830 [XDS74782.1]
GH43+CBM32 (1): KUA48_005045 [XDS76632.1]
GH43+CBM6 (1): KUA48_011170 [XDS75026.1]
GH43+CBM6+GH43+CBM91 (1): KUA48_011190 [XDS75030.1]
GH43+CBM6+GH8 (1): KUA48_011060 [XDS75005.1]
GH43+CBM91 (3): KUA48_014580 [XDS76807.1]; KUA48_011200 [XDS75031.1]; KUA48_010980 [XDS74991.1]
GH51 (4): KUA48_008010 [XDS74451.1]; KUA48_000515 [XDS75452.1]; KUA48_007355 [XDS74333.1]; KUA48_004090 [XDS76100.1]
GH53 (1): KUA48_010135 [XDS74840.1]
GH57 (1): KUA48_014585 [XDS76808.1]
GH66 (1): KUA48_008110 [XDS74469.1]
GH67 (1): KUA48_009805 [XDS74777.1]
GH73+CBM50 (1): KUA48_003585 [XDS76009.1]
GH78 (2): KUA48_007685 [XDS74391.1]; KUA48_011520 [XDS75085.1]
GH78+GH33 (1): KUA48_007665 [XDS76655.1]
GH84 (1): KUA48_012205 [XDS75213.1]
GH85+CBM32 (1): KUA48_014475 [XDS76787.1]
GH92 (2): KUA48_014500 [XDS76792.1]; KUA48_014495 [XDS76791.1]
GH94 (1): KUA48_012160 [XDS75205.1]
GH95 (3): KUA48_011195 [XDS76681.1]; KUA48_009920 [XDS74799.1]; KUA48_007675 [XDS74390.1]
GH97 (7): KUA48_006995 [XDS74265.1]; KUA48_011155 [XDS75024.1]; KUA48_007425 [XDS74346.1]; KUA48_008115 [XDS76663.1]; KUA48_008080 [XDS74463.1]; KUA48_011505 [XDS75083.1]; KUA48_005040 [XDS76278.1]
GH98+CBM35 (1): KUA48_011130 [XDS75019.1]
GH106 (1): KUA48_007570 [XDS74374.1]
GH115 (3): KUA48_005425 [XDS76343.1]; KUA48_011185 [XDS75029.1]; KUA48_011165 [XDS75025.1]
GH125 (1): KUA48_014490 [XDS76790.1]
GH127 (3): KUA48_011510 [XDS76684.1]; KUA48_005050 [XDS76279.1]; KUA48_008070 [XDS74461.1]
GH130 (2): KUA48_014485 [XDS76789.1]; KUA48_014020 [XDS77092.1]
GH133 (1): KUA48_014595 [XDS76810.1]
GH137+GH2+CBM57+CBM97 (1): KUA48_007645 [XDS74388.1]
GH138 (1): KUA48_007660 [XDS76654.1]
GH140 (1): KUA48_007670 [XDS76656.1]
GH141 (1): KUA48_011515 [XDS75084.1]
GH143+GH142 (1): KUA48_007690 [XDS76658.1]
GH146 (2): KUA48_011175 [XDS75027.1]; KUA48_005035 [XDS76631.1]
GHnc (1): KUA48_011345 (fragment) [XDS75058.1]
GT2 (23): KUA48_007805 [XDS74414.1]; KUA48_000180 [XDS75389.1]; KUA48_015485 [XDS77135.1]; KUA48_008685 [XDS74575.1]; KUA48_003740 [XDS76037.1]; KUA48_012490 [XDS75264.1]; KUA48_008680 [XDS74574.1]; KUA48_013680 [XDS77026.1]; KUA48_008740 [XDS74583.1]; KUA48_007945 [XDS74439.1]; KUA48_010315 [XDS74875.1]; KUA48_012485 [XDS75263.1]; KUA48_004585 [XDS76196.1]; KUA48_014745 [XDS76835.1]; KUA48_000640 [XDS75473.1]; KUA48_009005 [XDS74630.1]; KUA48_000450 [XDS75441.1]; KUA48_014285 [XDS76753.1]; KUA48_003020 [XDS75913.1]; KUA48_008980 [XDS74625.1]; KUA48_002990 [XDS75907.1]; KUA48_000445 [XDS75440.1]; KUA48_015490 [XDS77136.1]
GT3 (1): KUA48_003420 [XDS75981.1]
GT4 (16): KUA48_003000 [XDS75909.1]; KUA48_006430 [XDS76526.1]; KUA48_012495 [XDS75265.1]; KUA48_003035 [XDS75916.1]; KUA48_000440 [XDS75439.1]; KUA48_000205 [XDS75394.1]; KUA48_015465 [XDS77131.1]; KUA48_008690 [XDS74576.1]; KUA48_000200 [XDS75393.1]; KUA48_006450 [XDS76530.1]; KUA48_000150 [XDS75383.1]; KUA48_000170 [XDS75387.1]; KUA48_000435 (fragment) [XDS75438.1]; KUA48_007950 [XDS74440.1]; KUA48_002960 [XDS75901.1]; KUA48_014590 [XDS76809.1]
GT5 (1): KUA48_013400 (fragment) [XDS76971.1]
GT8 (2): KUA48_008675 [XDS74573.1]; KUA48_009000 [XDS74629.1]
GT14 (2): KUA48_002995 [XDS75908.1]; KUA48_007795 [XDS74412.1]
GT26 (3): KUA48_000210 [XDS75395.1]; KUA48_012525 [XDS75271.1]; KUA48_015460 [XDS77226.1]
GT28 (1): KUA48_009960 (MurG) [XDS74807.1]
GT30 (1): KUA48_010605 [XDS76677.1]
GT35 (1): KUA48_003415 (GlgP) [XDS75980.1]
GT51 (3): KUA48_013620 [XDS77014.1]; KUA48_004460 [XDS76171.1]; KUA48_013420 (MtgA) [XDS76975.1]
GT100 (1): KUA48_012460 [XDS75258.1]
GT113 (1): KUA48_008670 [XDS74572.1]
GT119 (2): KUA48_009965 [XDS74808.1]; KUA48_011555 (RodA) [XDS75092.1]
GT131 (1): KUA48_000455 [XDS75442.1]
GTnc (5): KUA48_003010 [XDS75911.1]; KUA48_002090 [XDS75737.1]; KUA48_003005 [XDS75910.1]; KUA48_012475 [XDS75261.1]; KUA48_008735 [XDS74582.1]
PL1 (4): KUA48_007515 [XDS74364.1]; KUA48_014425 [XDS76778.1]; KUA48_007520 [XDS74365.1]; KUA48_010115 [XDS74836.1]
PL1+CBM77 (1): KUA48_010110 [XDS74835.1]
PL12 (1): KUA48_006435 [XDS76527.1]
CE2 (1): KUA48_007220 [XDS74308.1]
CE4 (1): KUA48_012740 [XDS75314.1]
CE6+CBM48+CEnc (1): KUA48_011045 [XDS75002.1]
CE7 (2): KUA48_014030 [XDS77094.1]; KUA48_009275 [XDS76667.1]
CE8 (1): KUA48_005175 [XDS76298.1]
CE11 (1): KUA48_004695 [XDS76216.1]
CE12 (1): KUA48_002725 [XDS75855.1]
CE19 (1): KUA48_007680 [XDS76657.1]
CE20 (2): KUA48_007565 [XDS74373.1]; KUA48_009655 [XDS74751.1]
CEnc (1): KUA48_014540 [XDS76800.1]
CEnc+CBMnc (1): KUA48_011140 [XDS75021.1]
CBM20+GH77 (1): KUA48_007430 [XDS74347.1]
CBM50 (2): KUA48_007705 [XDS74394.1]; KUA48_013865 [XDS77062.1]
CBMnc (1): KUA48_015045 [XDS77170.1]